Organism: Daucus carota
Source: PlantRegMap
Method: promoter scan with the factor's binding motif, no further support

Genes with the motif in their promoter (308):
DCAR_022781, DCAR_025884, DCAR_023062, DCAR_010953, DCAR_010282, DCAR_014887, DCAR_008051, DCAR_004187, DCAR_026280, DCAR_005103, DCAR_017938, DCAR_012611, DCAR_021635, DCAR_028394, DCAR_022069, DCAR_031493, DCAR_004344, DCAR_003164, DCAR_020207, DCAR_021254, DCAR_009397, DCAR_028769, DCAR_023271, DCAR_032289, DCAR_003905,
DCAR_020149, DCAR_011783, DCAR_012229, DCAR_031405, DCAR_001786, DCAR_022358, DCAR_008277, DCAR_002730, DCAR_004120, DCAR_008995, DCAR_003336, DCAR_000077, DCAR_022115, DCAR_010194, DCAR_031111, DCAR_015440, DCAR_021711, DCAR_028981, DCAR_019943, DCAR_006624, DCAR_017573, DCAR_010846, DCAR_011759, DCAR_010863, DCAR_022642,
DCAR_016458, DCAR_006950, DCAR_009807, DCAR_024080, DCAR_030739, DCAR_024568, DCAR_011990, DCAR_006480, DCAR_021960, DCAR_021454, DCAR_026990, DCAR_012904, DCAR_031133, DCAR_013707, DCAR_001601, DCAR_015594, DCAR_002328, DCAR_025676, DCAR_024002, DCAR_008311, DCAR_002565, DCAR_020457, DCAR_028007, DCAR_002928, DCAR_001677,
DCAR_004310, DCAR_022182, DCAR_032203, DCAR_014252, DCAR_010165, DCAR_022244, DCAR_003381, DCAR_003225, DCAR_009446, DCAR_019179, DCAR_011334, DCAR_004555, DCAR_021162, DCAR_012054, DCAR_022022, DCAR_014259, DCAR_003326, DCAR_017123, DCAR_001412, DCAR_017533, DCAR_027375, DCAR_010915, DCAR_000374, DCAR_011785, DCAR_010272,
DCAR_009951, DCAR_014124, DCAR_011746, DCAR_023290, DCAR_008270, DCAR_005681, DCAR_014633, DCAR_025633, DCAR_026725, DCAR_021434, DCAR_027581, DCAR_017982, DCAR_031135, DCAR_023383, DCAR_017015, DCAR_005890, DCAR_004061, DCAR_013713, DCAR_021239, DCAR_005122, DCAR_029224, DCAR_022070, DCAR_001844, DCAR_024737, DCAR_029022,
DCAR_030955, DCAR_004083, DCAR_001114, DCAR_012040, DCAR_027303, DCAR_013166, DCAR_006113, DCAR_005732, DCAR_027728, DCAR_015905, DCAR_021578, DCAR_018076, DCAR_032300, DCAR_024455, DCAR_004128, DCAR_019553, DCAR_017844, DCAR_006772, DCAR_029640, DCAR_016841, DCAR_002016, DCAR_029041, DCAR_001099, DCAR_012044, DCAR_009065,
DCAR_025081, DCAR_012511, DCAR_022474, DCAR_006672, DCAR_031675, DCAR_024631, DCAR_030915, DCAR_006205, DCAR_031374, DCAR_000385, DCAR_013176, DCAR_011956, DCAR_013969, DCAR_018578, DCAR_006486, DCAR_028785, DCAR_002388, DCAR_000865, DCAR_024228, DCAR_021892, DCAR_000127, DCAR_017859, DCAR_031112, DCAR_027186, DCAR_001777,
DCAR_013272, DCAR_031472, DCAR_021139, DCAR_031606, DCAR_024573, DCAR_031494, DCAR_027060, DCAR_020746, DCAR_027056, DCAR_009823, DCAR_032333, DCAR_009408, DCAR_015605, DCAR_028414, DCAR_000802, DCAR_017819, DCAR_025887, DCAR_029223, DCAR_027677, DCAR_020147, DCAR_026454, DCAR_021231, DCAR_016451, DCAR_001237, DCAR_019572,
DCAR_025917, DCAR_018026, DCAR_028949, DCAR_007370, DCAR_003197, DCAR_021460, DCAR_020437, DCAR_013419, DCAR_013462, DCAR_031152, DCAR_004826, DCAR_023681, DCAR_027640, DCAR_029731, DCAR_027213, DCAR_024276, DCAR_018977, DCAR_024929, DCAR_028433, DCAR_001529, DCAR_021589, DCAR_018363, DCAR_004090, DCAR_005974, DCAR_010430,
DCAR_009403, DCAR_008841, DCAR_022749, DCAR_007604, DCAR_013602, DCAR_020331, DCAR_007629, DCAR_017628, DCAR_028292, DCAR_020880, DCAR_006616, DCAR_016135, DCAR_032176, DCAR_011145, DCAR_016062, DCAR_015583, DCAR_008251, DCAR_021881, DCAR_020539, DCAR_000246, DCAR_018781, DCAR_019852, DCAR_006984, DCAR_007432, DCAR_015487,
DCAR_009526, DCAR_018178, DCAR_002142, DCAR_017110, DCAR_003215, DCAR_009789, DCAR_022039, DCAR_028781, DCAR_021861, DCAR_027408, DCAR_007059, DCAR_005678, DCAR_009878, DCAR_023040, DCAR_005267, DCAR_000941, DCAR_019969, DCAR_028511, DCAR_002476, DCAR_029489, DCAR_015719, DCAR_002920, DCAR_003841, DCAR_002773, DCAR_013030,
DCAR_029090, DCAR_021528, DCAR_010644, DCAR_025411, DCAR_031641, DCAR_022189, DCAR_005256, DCAR_006805, DCAR_010084, DCAR_019633, DCAR_006142, DCAR_005535, DCAR_017487, DCAR_004225, DCAR_023035, DCAR_001655, DCAR_017102, DCAR_023600, DCAR_019560, DCAR_001182, DCAR_022054, DCAR_028455, DCAR_001101, DCAR_006636, DCAR_020778,
DCAR_023270, DCAR_024602, DCAR_018986, DCAR_023137, DCAR_021122, DCAR_021455, DCAR_014586, DCAR_028225

Regulon: DCAR_025094 targets
